# Valine, leucine and isoleucine biosynthesis - Mycolicibacterium diernhoferi
KEGG pathway mdf00290
Organism: Mycolicibacterium diernhoferi (Prokaryotes > Bacteria > Actinomycetota > Mycolicibacterium)
Derived from the reference map by orthology, which does not show that the pathway is active here.
Class: Metabolism > Amino acid metabolism

Valine/isoleucine biosynthesis, pyruvate => valine / 2-oxobutanoate => isoleucine (module M00019, complete in this genome)
(1) Pyruvate => (S)-2-Acetolactate. (S)-2-Acetolactate + CO2 <=> 2 Pyruvate (R00226, EC 2.2.1.6). Catalysed by acetolactate synthase I/II/III large subunit: K0O62_00305, K0O62_01615, K0O62_06215, K0O62_10640, K0O62_18385; acetolactate synthase I/III small subunit: ilvN (K0O62_10645).
(2) (S)-2-Acetolactate <=> 3-Hydroxy-3-methyl-2-oxobutanoic acid (R05071, EC 1.1.1.86). Catalysed by ketol-acid reductoisomerase: ilvC (K0O62_10650).
(3) 3-Hydroxy-3-methyl-2-oxobutanoic acid <=> (R)-2,3-Dihydroxy-3-methylbutanoate. (R)-2,3-Dihydroxy-3-methylbutanoate + NADP+ <=> 3-Hydroxy-3-methyl-2-oxobutanoic acid + NADPH + H+ (R04440, EC 1.1.1.86). Catalysed by ketol-acid reductoisomerase: ilvC.
- Alternative to steps 2-3: (S)-2-Acetolactate => (R)-2,3-Dihydroxy-3-methylbutanoate. (R)-2,3-Dihydroxy-3-methylbutanoate + NADP+ <=> (S)-2-Acetolactate + NADPH + H+ (R04439, EC 1.1.1.86). Catalysed by ketol-acid reductoisomerase: ilvC.
(4) (R)-2,3-Dihydroxy-3-methylbutanoate => 3-Methyl-2-oxobutanoic acid. (R)-2,3-Dihydroxy-3-methylbutanoate <=> 3-Methyl-2-oxobutanoic acid + H2O (R04441, EC 4.2.1.9). Catalysed by dihydroxy-acid dehydratase: ilvD (K0O62_01665), ilvD (K0O62_14255).
(5) 3-Methyl-2-oxobutanoic acid => L-Valine. L-Valine + 2-Oxoglutarate <=> 3-Methyl-2-oxobutanoic acid + L-Glutamate (R01214, EC 2.6.1.42). Catalysed by branched-chain amino acid aminotransferase: K0O62_17920.
(6) New starting compound: 2-Oxobutanoate => (S)-2-Aceto-2-hydroxybutanoate. Pyruvate + 2-Oxobutanoate <=> (S)-2-Aceto-2-hydroxybutanoate + CO2 (R08648, EC 2.2.1.6). Catalysed by acetolactate synthase I/II/III large subunit: K0O62_00305, K0O62_01615, K0O62_06215, K0O62_10640, K0O62_18385; acetolactate synthase I/III small subunit: ilvN.
(7) (S)-2-Aceto-2-hydroxybutanoate <=> (R)-3-Hydroxy-3-methyl-2-oxopentanoate (R05069, EC 1.1.1.86). Catalysed by ketol-acid reductoisomerase: ilvC.
(8) (R)-3-Hydroxy-3-methyl-2-oxopentanoate <=> (R)-2,3-Dihydroxy-3-methylpentanoate. (R)-2,3-Dihydroxy-3-methylpentanoate + NADP+ <=> (R)-3-Hydroxy-3-methyl-2-oxopentanoate + NADPH + H+ (R05068, EC 1.1.1.86). Catalysed by ketol-acid reductoisomerase: ilvC.
(9) (R)-2,3-Dihydroxy-3-methylpentanoate => (S)-3-Methyl-2-oxopentanoic acid. (R)-2,3-Dihydroxy-3-methylpentanoate <=> (S)-3-Methyl-2-oxopentanoic acid + H2O (R05070, EC 4.2.1.9). Catalysed by dihydroxy-acid dehydratase: ilvD.
(10) (S)-3-Methyl-2-oxopentanoic acid => L-Isoleucine. L-Isoleucine + 2-Oxoglutarate <=> (S)-3-Methyl-2-oxopentanoic acid + L-Glutamate (R02199, EC 2.6.1.42). Catalysed by branched-chain amino acid aminotransferase: K0O62_17920.

Leucine biosynthesis, 2-oxoisovalerate => 2-oxoisocaproate (module M00432, complete in this genome)
(1) 3-Methyl-2-oxobutanoic acid + Acetyl-CoA => alpha-Isopropylmalate. alpha-Isopropylmalate + CoA <=> Acetyl-CoA + 3-Methyl-2-oxobutanoic acid + H2O (R01213, EC 2.3.3.13). Catalysed by 2-isopropylmalate synthase: leuA (K0O62_26835).
(2) alpha-Isopropylmalate <=> (2R,3S)-3-Isopropylmalate. alpha-Isopropylmalate <=> 2-Isopropylmaleate + H2O (R03968, EC 4.2.1.33). Catalysed by 3-isopropylmalate/(R)-2-methylmalate dehydratase large subunit: leuC (K0O62_10720); 3-isopropylmalate/(R)-2-methylmalate dehydratase small subunit: leuD (K0O62_10725). Then: (2R,3S)-3-Isopropylmalate <=> 2-Isopropylmaleate + H2O (R04001, EC 4.2.1.33). Catalysed by 3-isopropylmalate/(R)-2-methylmalate dehydratase large subunit: leuC; 3-isopropylmalate/(R)-2-methylmalate dehydratase small subunit: leuD.
(3) (2R,3S)-3-Isopropylmalate => 4-Methyl-2-oxopentanoate. (2R,3S)-3-Isopropylmalate + NAD+ <=> (2S)-2-Isopropyl-3-oxosuccinate + NADH + H+ (R04426, EC 1.1.1.85). Catalysed by 3-isopropylmalate dehydrogenase: K0O62_10675. Then: 4-Methyl-2-oxopentanoate + CO2 <=> (2S)-2-Isopropyl-3-oxosuccinate (R01652). Non-enzymatic.

Isoleucine biosynthesis, pyruvate => 2-oxobutanoate (module M00535, partly present)
(1) Pyruvate => (R)-2-Methylmalate. Reaction R07399. No gene is listed for this step.
(2) (R)-2-Methylmalate => 2-Methylmaleate. (R)-2-Methylmalate <=> 2-Methylmaleate + H2O (R03896, EC 4.2.1.35). Catalysed by 3-isopropylmalate/(R)-2-methylmalate dehydratase large subunit: leuC; 3-isopropylmalate/(R)-2-methylmalate dehydratase small subunit: leuD.
(3) 2-Methylmaleate => D-erythro-3-Methylmalate. 2-Methylmaleate + H2O <=> D-erythro-3-Methylmalate (R03898, EC 4.2.1.35). Catalysed by 3-isopropylmalate/(R)-2-methylmalate dehydratase large subunit: leuC; 3-isopropylmalate/(R)-2-methylmalate dehydratase small subunit: leuD.
(4) D-erythro-3-Methylmalate => 2-Oxobutanoate. 2-Oxobutanoate + CO2 + NADH + H+ <=> D-erythro-3-Methylmalate + NAD+ (R00994, EC 1.1.1.85). Catalysed by 3-isopropylmalate dehydrogenase: K0O62_10675.

Further reactions
- L-Threonine => 2-Oxobutanoate. L-Threonine <=> 2-Oxobutanoate + Ammonia (R00996, EC 4.3.1.19). Catalysed by threonine dehydratase: ilvA (K0O62_13985), K0O62_15535.
- 3-Methyl-2-oxobutanoic acid <=> L-Valine. L-Valine + Pyruvate <=> 3-Methyl-2-oxobutanoic acid + L-Alanine (R01215, EC 2.6.1.66). Catalysed by alanine-synthesizing transaminase: K0O62_03205.
- L-Leucine <=> 4-Methyl-2-oxopentanoate. L-Leucine + 2-Oxoglutarate <=> 4-Methyl-2-oxopentanoate + L-Glutamate (R01090, EC 2.6.1.42). Catalysed by branched-chain amino acid aminotransferase: K0O62_17920.

Modules complete in this genome
- Valine/isoleucine biosynthesis, pyruvate => valine / 2-oxobutanoate => isoleucine (M00019)
- Isoleucine biosynthesis, threonine => 2-oxobutanoate => isoleucine (M00570)
- Leucine biosynthesis, 2-oxoisovalerate => 2-oxoisocaproate (M00432)
